Organism: Oryza meridionalis
Source: OmeridionalisCyc enzyme list, placed on PMN pathways by enzyme name (computationally predicted pathway/genome database)

Reactions in order:
1. NAD(P)H + 2-oxoglutarate + ammonium + H+ <=> NAD(P)+ + H2O + L-glutamate (EC 1.4.1.3)
   enzyme: glutamate dehydrogenase, encoded by OMERI02G25540, OMERI03G34380

Genes (2): OMERI02G25540, OMERI03G34380

Pathway name: L-glutamate biosynthesis II

Identifier: GLUTAMATE-SYN2-PWY
Pathway class: L-glutamate Biosynthesis
Evidence in the reference record: computational

Summary (from the reference record of this pathway):
Summary from MetaCyc: Glutamate is biosynthesized in the mitochondrion from the tricarboxylic acid (TCA) cycle intermediate α-ketoglutarate. As shown in this pathway, glutamate dehydrogenase NAD(P)+ produces glutamate by reductive amination of α-ketoglutarate with ammonia. Glutamate is a precursor of proline, ornithine, arginine and glutamine. Other reactions of glutamate biosynthesis are also found. In bacteria, glutamate dehydrogenase and glutamate synthase are both involved in ammonia assimilation. Glutamate synthase (NADPH) (see pathway glutamate biosynthesis I) is widespread in bacteria and is utilized at low concentrations of ammonia. Glutamate dehydrogenase (NADP+) (see pathway glutamate biosynthesis III) does not appear to operate when ammonia is scarce. In fungi and plants, glutamate synthase (NADH) is also involved in ammonia assimilation (see pathway glutamate biosynthesis IV). Plants and cyanobacteria [PMID 10898944] can use a ferredoxin-dependent glutamate synthase (see pathway glutamate biosynthesis V).
